EMBL GEMs Streptococcus suis BM407: Nucleotides and nucleic acids
Organism: Streptococcus suis BM407
10 reactions and 3 genes.
The model file names no subsystems; reactions are grouped by the subsystem or pathway that their identifiers have in BiGG, VMH, KEGG or MetaCyc, so a group may be only a fragment of its pathway.

reaction | equation | compartment | EC | gene rule | PMID
3  nucleotidase  3  AMP | H2O + 3'-AMP -> Adenosine + Phosphate | cytosol | 3.1.3.6 | YP_003029636.1 | -
3  nucleotidase  3  UMP | H2O + 3'-UMP -> Phosphate + Uridine | cytosol | 3.1.3.6 | YP_003029636.1 | -
3  nucleotidase  3  cMP | H2O + 3'-cmp -> Cytidine + Phosphate | cytosol | 3.1.3.6 | YP_003029636.1 | -
3  nucleotidase  guanosine 3  phosphate | H2O + 3'-GMP -> Guanosine + Phosphate | cytosol | 3.1.3.6 | YP_003029636.1 | -
NAD kinase  GTP | GTP + NAD+ -> GDP + H+ + NADP+ | cytosol | 2.7.1.23 | YP_003028614.1 | -
NAD kinase  dATP | DATP + NAD+ -> DADP + H+ + NADP+ | cytosol | 2.7.1.23 | YP_003028614.1 | -
NAD kinase  dGTP | DGTP + NAD+ -> DGDP + H+ + NADP+ | cytosol | 2.7.1.23 | YP_003028614.1 | -
NAD kinase  dCTP | DCTP + NAD+ -> DCDP + H+ + NADP+ | cytosol | 2.7.1.23 | YP_003028614.1 | -
NAD kinase  dTTP | DTTP + NAD+ -> DTDP + H+ + NADP+ | cytosol | 2.7.1.23 | YP_003028614.1 | -
Phosphoribosylaminoimidazole synthetase | ATP + 2-(Formamido)-N1-(5-phospho-D-ribosyl)acetamidine -> ADP + 5-amino-1-(5-phospho-D-ribosyl)imidazole + H+ + Phosphate | cytosol | 6.3.3.1 | YP_003027815.1 | -

Genes: YP_003029636.1, YP_003028614.1, YP_003027815.1